A KEGG organism pathway
Organism: Aliarcobacter cibarius (Prokaryotes > Bacteria > Campylobacterota > Aliarcobacter)
Derived from the reference map by orthology, which does not show that the pathway is active here.

Reaction sequence 1 (genes listed for only part of it)
Step 1: D-Erythrose 4-phosphate <=> 4-Phospho-D-erythronate. Reaction R01825. No gene is listed for this step.
Step 2: 4-Phospho-D-erythronate <=> 2-Oxo-3-hydroxy-4-phosphobutanoate. Reaction R04210. No gene is listed for this step.
Step 3: 2-Oxo-3-hydroxy-4-phosphobutanoate <=> O-Phospho-4-hydroxy-L-threonine. Reaction R05085. No gene is listed for this step.
Step 4: O-Phospho-4-hydroxy-L-threonine => 2-Amino-3-oxo-4-phosphonooxybutyrate. O-Phospho-4-hydroxy-L-threonine + NAD+ <=> 2-Amino-3-oxo-4-phosphonooxybutyrate + NADH + H+ (R05681, EC 1.1.1.262). Catalysed by 4-hydroxythreonine-4-phosphate dehydrogenase: pdxA (ACBT_1661).
Step 5: 2-Amino-3-oxo-4-phosphonooxybutyrate => 3-Amino-2-oxopropyl phosphate. 2-Amino-3-oxo-4-phosphonooxybutyrate <=> 3-Amino-2-oxopropyl phosphate + CO2 (R07406, EC 1.1.1.262). Catalysed by 4-hydroxythreonine-4-phosphate dehydrogenase: pdxA.
Step 6: 3-Amino-2-oxopropyl phosphate => Pyridoxine phosphate. 3-Amino-2-oxopropyl phosphate + 1-Deoxy-D-xylulose 5-phosphate <=> Pyridoxine phosphate + Orthophosphate + 2 H2O (R05838, EC 2.6.99.2). Catalysed by pyridoxine 5-phosphate synthase: pdxJ (ACBT_1660).
Step 7: Pyridoxine phosphate => Pyridoxal phosphate. Pyridoxine phosphate + Oxygen <=> Hydrogen peroxide + Pyridoxal phosphate (R00278, EC 1.4.3.5). Catalysed by pyridoxamine 5'-phosphate oxidase: pdxH (ACBT_0917).

Further reactions
O-Phospho-4-hydroxy-L-threonine => 4-Hydroxy-L-threonine. O-Phospho-4-hydroxy-L-threonine + H2O <=> 4-Hydroxy-L-threonine + Orthophosphate (R05086, EC 4.2.3.1). Catalysed by threonine synthase: ACBT_0235, thrC (ACBT_0498).
Pyridoxine <=> Pyridoxal. Pyridoxine + Oxygen <=> Pyridoxal + Hydrogen peroxide (R01711, EC 1.4.3.5). Catalysed by pyridoxamine 5'-phosphate oxidase: pdxH.
Pyridoxamine phosphate => Pyridoxal phosphate. Pyridoxamine phosphate + H2O + Oxygen <=> Pyridoxal phosphate + Ammonia + Hydrogen peroxide (R00277, EC 1.4.3.5). Catalysed by pyridoxamine 5'-phosphate oxidase: pdxH.
Pyridoxamine <=> Pyridoxal. Pyridoxamine + H2O + Oxygen <=> Pyridoxal + Ammonia + Hydrogen peroxide (R01710, EC 1.4.3.5). Catalysed by pyridoxamine 5'-phosphate oxidase: pdxH.

This pathway is Vitamin B6 metabolism - Aliarcobacter cibarius.
KEGG pathway acib00750
Class: Metabolism > Metabolism of cofactors and vitamins
